Organism: Brassica napus
Source: MapMan bin assignment (PLAZA 5.0)

Genes assigned to this bin (4):
A02p35490, C07p36500, C02p54210, A06p41160

MapMan bin: Protein biosynthesis > translation initiation > Pre-Initiation Complex (PIC) module > eIF3 mRNA-to-PIC binding complex > component eIF3i
Identifier: 17.4.1.3.9
Parent bin: Protein biosynthesis > translation initiation > Pre-Initiation Complex (PIC) module > eIF3 mRNA-to-PIC binding complex
